Glycerol degradation via glycerol kinase pathway in Anopheles merus

Class: Polyol metabolism. Proteins placed by automatic annotation (unreviewed entries).

Sub-pathway: sn-glycerol 3-phosphate from glycerol
Step 1 of 1: glycerol kinase (EC 2.7.1.30). Genes: AMEM014242 (A0A182VFS7)
  glycerol + ATP = sn-glycerol 3-phosphate + ADP + H(+) [RHEA:21644]

Not placed at a step:
Other members. Genes: AMEM003529 (A0A182UTU4), AMEM004647 (A0A182UW30)
